N(7)-methylguanine-tRNA biosynthesis in Sphingomonas ginkgonis

Class: tRNA modification. Proteins placed by automatic annotation (unreviewed entries).

Member: tRNA (guanine(46)-N(7))-methyltransferase (EC 2.1.1.33). Genes: trmB (HMF7854_13300, A0A3R9Z7H5)
  guanosine(46) in tRNA + S-adenosyl-L-methionine = N(7)-methylguanosine(46) in tRNA + S-adenosyl-L-homocysteine [RHEA:42708]
